One subsystem of EMBL GEMs Methylibium petroleiphilum PM1, a genome-scale metabolic model of Methylibium petroleiphilum PM1: 10 reactions and 12 genes.
The model file names no subsystems; reactions are grouped by the subsystem or pathway that their identifiers have in BiGG, VMH, KEGG or MetaCyc, so a group may be only a fragment of its pathway.

1. Phosphoribosylpyrophosphate synthetase, EC 2.7.6.1
   ATP + Alpha-D-Ribose 5-phosphate <=> AMP + H+ + 5-Phospho-alpha-D-ribose 1-diphosphate  (cytosol)
   Genes: WP_011830805.1

2. ATP phosphoribosyltransferase, EC 2.4.2.17
   ATP + 5-Phospho-alpha-D-ribose 1-diphosphate => Diphosphate + 1-(5-Phosphoribosyl)-ATP  (cytosol)
   Genes: WP_011828430.1

3. Phosphoribosyl-ATP pyrophosphatase, EC 3.6.1.31
   H2O + 1-(5-Phosphoribosyl)-ATP => H+ + Diphosphate + 1-(5-Phosphoribosyl)-AMP  (cytosol)
   Genes: WP_011828438.1

4. Phosphoribosyl-AMP cyclohydrolase, EC 3.5.4.19
   H2O + 1-(5-Phosphoribosyl)-AMP => 1-(5-Phosphoribosyl)-5-[(5-phosphoribosylamino)methylideneamino]imidazole-4-carboxamide  (cytosol)
   Genes: WP_011828437.1

5. 1-(5-phosphoribosyl)-5-[(5-phosphoribosylamino)methylideneamino)imidazole-4-carboxamide isomerase, EC 5.3.1.16
   1-(5-Phosphoribosyl)-5-[(5-phosphoribosylamino)methylideneamino]imidazole-4-carboxamide <=> 5-[(5-phospho-1-deoxyribulos-1-ylamino)methylideneamino]-1-(5-phosphoribosyl)imidazole-4-carboxamide  (cytosol)
   Genes: WP_011828435.1 or WP_011830206.1

6. Imidazole-glycerol-3-phosphate synthase, EC 4.1.3.-
   L-Glutamine + 5-[(5-phospho-1-deoxyribulos-1-ylamino)methylideneamino]-1-(5-phosphoribosyl)imidazole-4-carboxamide => 5-Amino-1-(5-Phospho-D-ribosyl)imidazole-4-carboxamide + D-erythro-1-(Imidazol-4-yl)glycerol 3-phosphate + L-Glutamate + H+  (cytosol)
   Genes: WP_011828434.1 and WP_011828436.1

7. Imidazoleglycerol-phosphate dehydratase, EC 4.2.1.19
   D-erythro-1-(Imidazol-4-yl)glycerol 3-phosphate => H2O + 3-(Imidazol-4-yl)-2-oxopropyl phosphate  (cytosol)
   Genes: WP_011828433.1

8. Histidinol-phosphate transaminase, EC 2.6.1.9
   L-Glutamate + 3-(Imidazol-4-yl)-2-oxopropyl phosphate => 2-Oxoglutarate + L-Histidinol phosphate  (cytosol)
   Genes: WP_011828432.1

9. Histidinol-phosphatase, EC 3.1.3.15
   H2O + L-Histidinol phosphate => L-Histidinol + Phosphate  (cytosol)
   Genes: WP_011830953.1

10. Histidinol dehydrogenase, EC 1.1.1.23
   H2O + L-Histidinol + 2 NAD+ => 3 H+ + L-Histidine + 2 NADH  (cytosol)
   Genes: WP_011828431.1

Genes: WP_011828430.1, WP_011828431.1, WP_011830953.1, WP_011828432.1, WP_011828434.1, WP_011828436.1, WP_011828433.1, WP_011828437.1, WP_011828438.1, WP_011828435.1, WP_011830206.1, WP_011830805.1

Subsystem: Histidine metabolism